Organism: Lupinus albus
Source: MapMan bin assignment (PLAZA 5.0)

Modification (13):
Lalb_Chr02g0157331 Lalb_Chr02g0159581 Lalb_Chr03g0029991 Lalb_Chr06g0175451 Lalb_Chr08g0235221 Lalb_Chr14g0364741 Lalb_Chr15g0084181 Lalb_Chr18g0052631 Lalb_Chr21g0316491 Lalb_Chr21g0317271 Lalb_Chr21g0318921 Lalb_Chr22g0356971 Lalb_Chr25g0283521

Activities (4):
Lalb_Chr01g0022521, Lalb_Chr03g0042261, Lalb_Chr12g0209691, Lalb_Chr19g0125591

MapMan bin: Protein homeostasis > ubiquitin-proteasome system > N-degron pathways > Arg/N-degron pathway
Identifier: 19.2.1.2
Parent bin: Protein homeostasis > ubiquitin-proteasome system > N-degron pathways
Child terms with annotated genes: Protein homeostasis > ubiquitin-proteasome system > N-degron pathways > Arg/N-degron pathway > N-terminal modification (13); Protein homeostasis > ubiquitin-proteasome system > N-degron pathways > Arg/N-degron pathway > Arg/N-recognin activities (4)
